(R)-mevalonate degradation in Alkalibacterium kapii

Class: Metabolic intermediate metabolism. Proteins placed by automatic annotation (unreviewed entries).

Sub-pathway: (S)-3-hydroxy-3-methylglutaryl-CoA from (R)-mevalonate
Step 1 of 1: hydroxymethylglutaryl-CoA reductase (EC 1.1.1.88). Genes: AKA01nite_04090 (A0A511AYU8)
  (R)-mevalonate + 2 NAD(+) + CoA = (3S)-3-hydroxy-3-methylglutaryl-CoA + 2 NADH + 2 H(+) [RHEA:14833]
